A KEGG organism pathway
Organism: Streptomyces phytohabitans (Prokaryotes > Bacteria > Actinomycetota > Streptomyces)
Projected from a reference pathway through KEGG orthologs, so not all of it need apply to this organism.
Only part of this genome's gene assignments is listed here.

## Genes
  whiG (ABXR15_05930): RNA polymerase sigma factor FliA [K02405]

The pathway described above: Flagellar assembly - Streptomyces phytohabitans
KEGG pathway spih02040
Class: Cellular Processes > Cell motility
